Glycolysis / Gluconeogenesis in Alicyclobacillus ferrooxydans TC 34
Subsystem of EMBL GEMs Alicyclobacillus ferrooxydans TC 34, a genome-scale metabolic model of Alicyclobacillus ferrooxydans TC 34. It holds 21 reactions and 32 genes.
The model file names no subsystems; reactions are grouped by the subsystem or pathway that their identifiers have in BiGG, VMH, KEGG or MetaCyc, so a group may be only a fragment of its pathway.

1. Alcohol dehydrogenase (ethanol, NADP) (ALCD2y), EC 1.1.1.1, 1.1.1.184, 1.1.1.2
   Ethanol + NADP+ ⇌ Acetaldehyde + H+ + NADPH  (cytosol)
   Genes: WP_054970195.1

2. Enolase (ENO), EC 4.2.1.11
   D-Glycerate 2-phosphate ⇌ H2O + Phosphoenolpyruvate  (cytosol)
   Genes: WP_054967396.1

3. Pyruvate kinase (PYK), EC 2.7.1.40
   ADP + H+ + Phosphoenolpyruvate → ATP + Pyruvate  (cytosol)
   Genes: WP_054970743.1 or WP_054971364.1

4. L-lactate dehydrogenase (LDH_L), EC 1.1.1.27
   L-Lactate + NAD+ ⇌ H+ + NADH + Pyruvate  (cytosol)
   Genes: WP_054970488.1

5. Pyruvate dehydrogenase (PDH), EC 2.3.1.12
   CoA + NAD+ + Pyruvate → Acetyl-CoA + CO2 + NADH  (cytosol)
   Genes: (WP_054967226.1 and WP_054967227.1 and WP_054967228.1) or (WP_054967226.1 and WP_054967227.1 and WP_054967228.1 and WP_054967229.1)

6. Glycine-cleavage complex (GCCc), EC 1.8.1.4
   NAD+ + Dihydrolipolprotein → H+ + NADH + Lipoylprotein  (cytosol)
   Genes: WP_054967226.1 or (WP_054969435.1 and WP_054969726.1 and WP_083485939.1 and WP_083486279.1)

7. Phosphoglycerate mutase (PGM), EC 5.4.2.12
   D-Glycerate 2-phosphate ⇌ 3-Phospho-D-glycerate  (cytosol)
   Genes: WP_054970297.1 or WP_054970384.1 or WP_083486280.1

8. Phosphoglycerate kinase (PGK), EC 2.7.2.3
   3-Phospho-D-glycerate + ATP ⇌ 3-Phospho-D-glyceroyl phosphate + ADP  (cytosol)
   Genes: WP_054967393.1

9. Glyceraldehyde-3-phosphate dehydrogenase (GAPD), EC 1.2.1.59
   Glyceraldehyde 3-phosphate + NAD+ + Phosphate ⇌ 3-Phospho-D-glyceroyl phosphate + H+ + NADH  (cytosol)
   Genes: WP_054967391.1

10. Glyceraldehyde-3-phosphate dehydrogenase (NAD(P)+) (phosphorylating) (GAPDi_nadp), EC 1.2.1.59
   3-Phospho-D-glyceroyl phosphate + H+ + NADPH → Glyceraldehyde 3-phosphate + NADP+ + Phosphate  (cytosol)
   Genes: WP_054967640.1

11. Fructose 6-phosphate aldolase (F6PA), EC 4.1.2
   D-Fructose 6-phosphate ⇌ Dihydroxyacetone + Glyceraldehyde 3-phosphate  (cytosol)

12. Fructose-bisphosphate aldolase (FBA), EC 4.1.2.13
   D-Fructose 1,6-bisphosphate ⇌ Dihydroxyacetone phosphate + Glyceraldehyde 3-phosphate  (cytosol)
   Genes: WP_054969018.1

13. Triose-phosphate isomerase (TPI), EC 5.3.1.1
   Dihydroxyacetone phosphate ⇌ Glyceraldehyde 3-phosphate  (cytosol)
   Genes: WP_054967393.1 or WP_054967394.1

14. Fructose-bisphosphatase (FBP), EC 3.1.3.11
   D-Fructose 1,6-bisphosphate + H2O → D-Fructose 6-phosphate + Phosphate  (cytosol)
   Genes: WP_054969292.1 or WP_054969854.1 or WP_054970122.1

15. Phosphofructokinase (PFK), EC 2.7.1.11
   ATP + D-Fructose 6-phosphate → ADP + D-Fructose 1,6-bisphosphate + H+  (cytosol)
   Genes: WP_054971363.1

16. Glucose-6-phosphate isomerase (PGI), EC 5.3.1.9
   D-Glucose 6-phosphate ⇌ D-Fructose 6-phosphate  (cytosol)
   Genes: WP_054970283.1

17. Glucose-6-phosphate phosphatase (G6PP), EC 3.1.3.9
   D-Glucose 6-phosphate + H2O → D-Glucose + Phosphate  (cytosol)
   Genes: WP_054971503.1

18. Hexokinase (D-glucose:ATP) (HEX1), EC 2.7.1.2
   ATP + D-Glucose → ADP + D-Glucose 6-phosphate + H+  (cytosol)
   Genes: WP_054967194.1 or WP_054968044.1 or WP_083486114.1

19. Glycogen phosphorylase (GLCP)
   Glycogen + Phosphate → D-Glucose 1-phosphate  (cytosol)

20. Glucose-1-phosphate adenylyltransferase (GLGC), EC 2.7.7.27
   ATP + D-Glucose 1-phosphate + H+ → ADPglucose + Diphosphate  (cytosol)
   Genes: WP_054971539.1

21. Glycogen synthase (ADPGlc) (GLCS1), EC 2.4.1.21
   ADPglucose → ADP + Glycogen + H+  (cytosol)
   Genes: WP_054968087.1

Genes: WP_054970195.1, WP_054967396.1, WP_054969018.1, WP_054969292.1, WP_054969854.1, WP_054970122.1, WP_054971503.1, WP_054967391.1, WP_054967640.1, WP_054967226.1, WP_054969435.1, WP_054969726.1, WP_083485939.1, WP_083486279.1, WP_054968087.1, WP_054971539.1, WP_054967194.1, WP_054968044.1, WP_083486114.1, WP_054970488.1, WP_054967227.1, WP_054967228.1, WP_054967229.1, WP_054971363.1, WP_054970283.1, WP_054967393.1, WP_054970297.1, WP_054970384.1, WP_083486280.1, WP_054970743.1, WP_054971364.1, WP_054967394.1